Novobiocin biosynthesis - Acidobacterium capsulatum
KEGG pathway aca00401
Organism: Acidobacterium capsulatum (Prokaryotes > Bacteria > Acidobacteriota > Acidobacterium)
Derived from the reference map by orthology, which does not show that the pathway is active here.
Class: Metabolism > Biosynthesis of other secondary metabolites

[Reactions]
  L-Tyrosine <=> 3-(4-Hydroxyphenyl)pyruvate. L-Tyrosine + 2-Oxoglutarate <=> 3-(4-Hydroxyphenyl)pyruvate + L-Glutamate (R00734, EC 2.6.1.1, 2.6.1.9). Catalysed by aspartate aminotransferase: aspC (ACP_2334), ACP_3309; histidinol-phosphate aminotransferase: hisC (ACP_2339).
  Prephenate => 3-(4-Hydroxyphenyl)pyruvate. Prephenate + NAD+ <=> 3-(4-Hydroxyphenyl)pyruvate + CO2 + NADH + H+ (R01728, EC 1.3.1.12). Catalysed by prephenate dehydrogenase: ACP_1766.
